One subsystem of EMBL GEMs Bacillus halosaccharovorans DSM 25387, a genome-scale metabolic model of Bacillus halosaccharovorans DSM 25387: 3 reactions and 5 genes.
The model file names no subsystems; reactions are grouped by the subsystem or pathway that their identifiers have in BiGG, VMH, KEGG or MetaCyc, so a group may be only a fragment of its pathway.

1. Alcohol dehydrogenase  glycerol  NADP, EC 1.1.1.72
   D-Glyceraldehyde + H+ + NADPH => Glycerol + NADP+  (cytosol)
   Genes: WP_078435459.1 or WP_078435614.1

2. Dihydroxyacetone kinase, EC 2.7.1.29
   ATP + Dihydroxyacetone => ADP + Dihydroxyacetone phosphate + H+  (cytosol)
   Genes: WP_078431372.1

3. D-Glyceraldehyde dehydrogenase, EC 1.2.1.3
   D-Glyceraldehyde + H2O + NAD+ => (R)-Glycerate + 2 H+ + NADH  (cytosol)
   Genes: WP_078431392.1 or WP_078433838.1

Genes: WP_078435459.1, WP_078435614.1, WP_078431372.1, WP_078431392.1, WP_078433838.1

Subsystem: Glycerolipid metabolism